Organism: Enterococcus ratti. Proteins placed by automatic annotation (unreviewed entries).

Sub-pathway: L-seryl-tRNA(Sec) from L-serine and tRNA(Sec)
Step 1 of 1: serine--tRNA ligase (EC 6.1.1.11). Genes: serS (RV14_GL001474, A0A1L8WRG1)
  tRNA(Ser) + L-serine + ATP = L-seryl-tRNA(Ser) + AMP + diphosphate + H(+) [RHEA:12292]
  tRNA(Sec) + L-serine + ATP = L-seryl-tRNA(Sec) + AMP + diphosphate + H(+) [RHEA:42580]

Pathway: selenocysteinyl-tRNA(Sec) biosynthesis (aminoacyl-trna biosynthesis) in Enterococcus ratti.
